One subsystem of AGORA2 Staphylococcus haemolyticus R1P1, a genome-scale metabolic model of Staphylococcus haemolyticus R1P1, version 2.01: 14 reactions and 15 genes.

reaction | equation | compartment | EC | gene rule | PMID
5aizc decarboxylase | 5-amino-1-(5-phospho-D-ribosyl)imidazole-4-carboxylate + H+ → 5-amino-1-(5-phospho-D-ribosyl)imidazole + CO2 | cytosol | 4.1.1.21 | (O5S_RS0110335 and O5S_RS0110340) or O5S_RS0110340 or O5S_RS0110335 | -
5-Hydroxyisourate amidohydrolase | 5-Hydroxyisourate + H2O ⇌ 5-Hydroxy-2-oxo-4-ureido-2,5-dihydro-1H-imidazole-5-carboxylate + H+ | cytosol | - | EQ029_RS08030 or O5S_RS0102055 | -
adenosine hydrolase | Adenosine + H2O → Adenine + D-ribose | cytosol | 3.2.2.8 | O5S_RS0111220 | -
Purine-Nucleoside Phosphorylase (Deoxyadenosine) | 2-deoxyadenosine + phosphate ⇌ 2-Deoxy-D-ribose 1-phosphate + Adenine | cytosol | 2.4.2.1 | O5S_RS0108805 or WP_016931223.1 | -
Purine-Nucleoside Phosphorylase (Deoxyguanosine) | Deoxyguanosine + phosphate ⇌ 2-Deoxy-D-ribose 1-phosphate + Guanine | cytosol | 2.4.2.1, 2.4.2.4 | O5S_RS0108805 or WP_016931223.1 | -
Purine-Nucleoside Phosphorylase (Deoxyinosine) | Deoxyinosine + phosphate ⇌ 2-Deoxy-D-ribose 1-phosphate + Hypoxanthine | cytosol | 2.4.2.1, 2.4.2.4 | O5S_RS0108805 or WP_016931223.1 | -
Purine-Nucleoside Phosphorylase (Inosine) | Inosine + phosphate ⇌ Hypoxanthine + alpha-D-Ribose 1-phosphate | cytosol | 2.4.2.1, 2.4.2.15 | O5S_RS0108805 or WP_016931223.1 | -
Purine nucleoside:orthophosphate ribosyltransferase | Nebularine + phosphate ⇌ Purine + alpha-D-Ribose 1-phosphate | cytosol | - | WP_016931223.1 | -
Purine-Nucleoside Phosphorylase (Guanosine) | Guanosine + phosphate ⇌ Guanine + alpha-D-Ribose 1-phosphate | cytosol | 2.4.2.1, 2.4.2.15 | O5S_RS0108805 or WP_016931223.1 | -
Urate-3-ribonucleoside:orthophosphate D-ribosyltransferase | phosphate + Urate-3-ribonucleoside ⇌ alpha-D-Ribose 1-phosphate + Urate | cytosol | - | O5S_RS0108795 or WP_016931221.1 | -
Allantoate amidinohydrolase | allantoate + H2O ⇌ (-)-Ureidoglycolate + Urea | cytosol | 3.5.3.4 | hutG | -
5-Nucleotidase (IMP) | H2O + IMP → Inosine + phosphate | cytosol | 3.1.3.5, 3.1.3.99 | O5S_RS0110225 | -
xanthine phosphoribosyltransferase | 5-Phospho-alpha-D-ribose 1-diphosphate + Xanthine → Diphosphate + Xanthosine 5-phosphate | cytosol | 2.4.2.22, 2.4.2.8 | 1134914.3.1668.peg | -
Xanthine phosphoribosyltransferase, reversible | Diphosphate + Xanthosine 5-phosphate ⇌ 5-Phospho-alpha-D-ribose 1-diphosphate + Xanthine | cytosol | 2.4.2.22, 2.4.2.8 | O5S_RS0109360 or (WP_016931191.1 or O5S_RS0108360) | -

Genes: O5S_RS0110335, O5S_RS0110340, EQ029_RS08030, O5S_RS0102055, O5S_RS0111220, hutG, O5S_RS0110225, WP_016931223.1, O5S_RS0108805, O5S_RS0108795, WP_016931221.1, 1134914.3.1668.peg, O5S_RS0109360, WP_016931191.1, O5S_RS0108360

Subsystem: Purine catabolism